UDP-N-acetyl-alpha-D-glucosamine biosynthesis in Dehalogenimonas etheniformans

Class: Nucleotide-sugar biosynthesis. Proteins placed by automatic annotation (unreviewed entries).

Sub-pathway: UDP-N-acetyl-alpha-D-glucosamine from N-acetyl-alpha-D-glucosamine 1-phosphate
Step 1 of 1: UDP-N-acetylglucosamine diphosphorylase (EC 2.7.7.23); glucosamine-1-phosphate N-acetyltransferase (EC 2.3.1.157). Genes: JP09_002390 (A0A2P5P8W7)
  N-acetyl-alpha-D-glucosamine 1-phosphate + UTP + H(+) = UDP-N-acetyl-alpha-D-glucosamine + diphosphate [RHEA:13509]
  alpha-D-glucosamine 1-phosphate + acetyl-CoA = N-acetyl-alpha-D-glucosamine 1-phosphate + CoA + H(+) [RHEA:13725]
